One carbon pool by folate - Crocosphaera subtropica
KEGG pathway cyt00670
Organism: Crocosphaera subtropica (Prokaryotes > Bacteria > Cyanobacteriota > Crocosphaera)
Projected from a reference pathway through KEGG orthologs, so not all of it need apply to this organism.
Class: Metabolism > Metabolism of cofactors and vitamins

C1-unit interconversion, prokaryotes (module M00140, partly present):
1. Tetrahydrofolate <=> 5,10-Methylenetetrahydrofolate. 5,10-Methylenetetrahydrofolate + Glycine + H2O <=> Tetrahydrofolate + L-Serine (R00945, EC 2.1.2.1). Catalysed by glycine hydroxymethyltransferase: glyA (cce_3951).
2. 5,10-Methylenetetrahydrofolate <=> 5,10-Methenyltetrahydrofolate. 5,10-Methylenetetrahydrofolate + NADP+ <=> 5,10-Methenyltetrahydrofolate + NADPH (R01220, EC 1.5.1.5). Catalysed by methylenetetrahydrofolate dehydrogenase (NADP+) / methenyltetrahydrofolate cyclohydrolase: folD (cce_0811).
3. 5,10-Methenyltetrahydrofolate <=> 10-Formyltetrahydrofolate. 5,10-Methenyltetrahydrofolate + H2O <=> 10-Formyltetrahydrofolate + H+ (R01655, EC 3.5.4.9). Catalysed by methylenetetrahydrofolate dehydrogenase (NADP+) / methenyltetrahydrofolate cyclohydrolase: folD.
4. 10-Formyltetrahydrofolate <=> Tetrahydrofolate. Reaction R00943. No gene is listed for this step.

Methionine degradation (module M00035, partly present):
1. L-Methionine => S-Adenosyl-L-methionine. Orthophosphate + Diphosphate + S-Adenosyl-L-methionine <=> ATP + L-Methionine + H2O (R00177, EC 2.5.1.6). Catalysed by S-adenosylmethionine synthetase: metK (cce_1822).
2. S-Adenosyl-L-methionine => S-Adenosyl-L-homocysteine. S-Adenosyl-L-methionine + DNA cytosine <=> S-Adenosyl-L-homocysteine + 5-Methylcytosine in DNA (R04858, EC 2.1.1.37). Catalysed by DNA (cytosine-5)-methyltransferase 1: cce_1213, cce_2551, cce_3196, cce_3473, cce_3993, cce_4511, cce_4745.
3. S-Adenosyl-L-homocysteine => L-Homocysteine. S-Adenosyl-L-homocysteine + H2O <=> Adenosine + L-Homocysteine (R00192, EC 3.13.2.1). Catalysed by adenosylhomocysteinase: ahcY (cce_0835).
4. L-Serine + L-Homocysteine => L-Cystathionine. Reaction R01290. No gene is listed for this step.

Further reactions:
- 5-Methyltetrahydrofolate <=> Tetrahydrofolate. 5-Methyltetrahydrofolate + L-Homocysteine <=> Tetrahydrofolate + L-Methionine (R00946, EC 2.1.1.13). Catalysed by 5-methyltetrahydrofolate--homocysteine methyltransferase: metH (cce_0077).
- Tetrahydrofolate <=> 5,10-Methylenetetrahydrofolate. [Protein]-S8-aminomethyldihydrolipoyllysine + Tetrahydrofolate <=> Dihydrolipoylprotein + 5,10-Methylenetetrahydrofolate + Ammonia (R04125, EC 2.1.2.10). Catalysed by glycine cleavage system T protein (aminomethyltransferase): gcvT (cce_4346).
- 5,10-Methylenetetrahydrofolate <=> Dihydrofolate. dUMP + 5,10-Methylenetetrahydrofolate <=> Dihydrofolate + dTMP (R02101, EC 2.1.1.45). Catalysed by thymidylate synthase: cce_0382.
- 5,10-Methylenetetrahydrofolate => 5-Methyltetrahydrofolate. 5-Methyltetrahydrofolate + NAD+ <=> 5,10-Methylenetetrahydrofolate + NADH + H+ (R07168, EC 1.5.1.54). Catalysed by methylenetetrahydrofolate reductase (NADH): cce_3533.
- 5,10-Methenyltetrahydrofolate => Folinic acid. Folinic acid <=> 5,10-Methenyltetrahydrofolate + H2O (R02300, EC 2.1.2.10). Catalysed by glycine cleavage system T protein (aminomethyltransferase): gcvT.
- Folinic acid => 5,10-Methenyltetrahydrofolate. ATP + Folinic acid + H+ <=> ADP + Orthophosphate + 5,10-Methenyltetrahydrofolate (R02301, EC 6.3.3.2). Catalysed by 5-formyltetrahydrofolate cyclo-ligase: cce_2949.
- 5,10-Methenyltetrahydrofolate => Tetrahydrofolate. 5'-Phosphoribosylglycinamide + 5,10-Methenyltetrahydrofolate + H2O <=> 5'-Phosphoribosyl-N-formylglycinamide + Tetrahydrofolate (R04326, EC 2.1.2.2). Catalysed by phosphoribosylglycinamide formyltransferase 1: purN (cce_0426).
- 10-Formyltetrahydrofolate => Tetrahydrofolate. 10-Formyltetrahydrofolate + H2O <=> Formate + Tetrahydrofolate (R00944, EC 3.5.1.10). Catalysed by formyltetrahydrofolate deformylase: purU (cce_0404).
- 10-Formyltetrahydrofolate <=> Tetrahydrofolate. 10-Formyltetrahydrofolate + 5'-Phosphoribosylglycinamide <=> Tetrahydrofolate + 5'-Phosphoribosyl-N-formylglycinamide (R04325, EC 2.1.2.2). Catalysed by phosphoribosylglycinamide formyltransferase 1: purN.
- 10-Formyltetrahydrofolate <=> Tetrahydrofolate. 10-Formyltetrahydrofolate + 1-(5'-Phosphoribosyl)-5-amino-4-imidazolecarboxamide <=> Tetrahydrofolate + 1-(5'-Phosphoribosyl)-5-formamido-4-imidazolecarboxamide (R04560, EC 2.1.2.3). Catalysed by phosphoribosylaminoimidazolecarboxamide formyltransferase / IMP cyclohydrolase: purH (cce_4354).

Other genes on the map:
- gcvP (cce_2609): glycine cleavage system protein P [K00281; EC 1.4.4.2]
- lpdA (cce_0735): dihydrolipoamide dehydrogenase [K00382; EC 1.8.1.4]
- gcvH (cce_2643): glycine cleavage system protein H [K02437]

Modules complete in this genome:
- Glycine cleavage system (M00621)
